Flagellar assembly - Marinovum algicola
KEGG pathway malg02040
Organism: Marinovum algicola (Prokaryotes > Bacteria > Alphaproteobacteria > Marinovum)
Projected from a reference pathway through KEGG orthologs, so not all of it need apply to this organism.
Class: Cellular Processes > Cell motility

Genes:
  MALG_04561: Flagellar hook-basal body complex protein FliE [K02408]
  MALG_03625: Flagellar hook-basal body protein FliE [K02408]
  MALG_03609: flagellar basal-body M-ring protein/flagellar hook-basal body protein FliF [K02409]
  MALG_04525: Flagellar M-ring protein FliF [K02409]
  MALG_01337: Flagellar motor switch protein FliG [K02410]
  MALG_04529: Flagellar motor switch protein, FliG [K02410]
  MALG_04526: FlbE protein, Flagellar biosynthesis/type III secretory pathway protein [K02411]
  MALG_04558: Flagellum-specific ATP synthase FliI [K02412; EC 7.4.2.8]
  MALG_03628: Flagellum-specific ATP synthase FliI [K02412; EC 7.4.2.8]
  MALG_03636: Flagellar hook-length control protein FliK [K02414]
  MALG_03610: Flagellar basal body-associated protein FliL [K02415]
  MALG_04524: Flagellar basal body-associated protein FliL [K02415]
  MALG_03619: Flagellar basal body-associated protein FliL [K02415]
  MALG_02410: Flagellar motor switch protein [K02416]
  MALG_04523: Flagellar motor switch protein FliM [K02416]
  MALG_03607: Flagellar motor switch/type III secretory pathway protein FliN [K02417]
  MALG_04527: Flagellar motor switch/type III secretory pathway protein, FliN [K02417]
  MALG_03606: flagellar biosynthetic protein FliP [K02419]
  MALG_04528: flagellar biosynthetic protein FliP [K02419]
  MALG_04562: Flagellar biosynthesis pathway, component FliQ [K02420]
  MALG_03624: Flagellar biosynthesis pathway, component FliQ [K02420]
  MALG_03616: Flagellar biosynthesis pathway, component FliR [K02421]
  MALG_04565: Flagellar biosynthesis pathway, component FliR [K02421]
  MALG_03615: Flagellar biosynthesis pathway, component FlhA [K02400]
  MALG_04564: Flagellar biosynthesis protein FlhA [K02400]
  MALG_03617: Flagellar biosynthesis pathway, component FlhB [K02401]
  MALG_04566: Flagellar biosynthesis pathway, component FlhB [K02401]
  MALG_04544: Flagella basal body P-ring formation protein FlgA [K02386]
  MALG_03621: flagella basal body P-ring formation protein FlgA [K02386]
  MALG_04559: Flagellar basal-body rod protein FlgB [K02387]
  MALG_03627: Flagellar basal body protein FlgB [K02387]
  MALG_04560: Flagellar basal-body rod protein FlgC [K02388]
  MALG_03626: flagellar basal-body rod protein FlgC [K02388]
  MALG_04547: Flagellar basal-body rod modification protein FlgD [K02389]
  MALG_03637: Flagellar hook capping protein FlgD [K02389]
  MALG_03602: Flagellar hook protein FlgE [K02390]
  MALG_04540: flagellar hook-basal body protein FlgE [K02390]
  MALG_04542: flagellar hook-basal body protein FlgF [K02391]
  MALG_03623: flagellar basal-body rod protein FlgF [K02391]
  MALG_04543: Flagellar basal-body rod protein FlgG, Gram-negative bacteria [K02392]
  MALG_03622: flagellar basal-body rod protein FlgG, Gram-negative bacteria [K02392]
  MALG_04545: Flagellar L-ring protein FlgH [K02393]
  MALG_03620: Flagellar basal body L-ring protein FlgH [K02393]
  MALG_03605: Flagellar basal-body P-ring protein FlgI [K02394]
  MALG_04536: Flagellar basal-body P-ring protein FlgI [K02394]
  MALG_03634: Flagellar protein FlgJ [K02395]
  MALG_04535: Flagellar protein, FlgJ-like type [K02395]
  MALG_03603: flagellar hook-associated protein FlgK [K02396]
  MALG_04539: Flagellar hook-associated protein FlgK [K02396]
  MALG_03604: Flagellar hook-associated protein FlgL [K02397]
  MALG_04538: Flagellin [K02397]
  MALG_04533: Flagellin protein FlaA [K02406]
  MALG_03632: Flagellin protein FlaA [K02406]
  MALG_03613: flagellar motor stator protein MotA [K02556]
  MALG_04555: flagellar motor stator protein MotA [K02556]
  MALG_03601: Flagellar motor protein MotB [K02557]
  MALG_00395: Flagellar motor protein MotB [K02557]
  MALG_04551: Flagellar motor protein MotB [K02557]
  MALG_01024: RNA polymerase sigma factor, sigma-70 family [K03086]
  MALG_01259: DNA-directed RNA polymerase specialized sigma subunit, sigma54-like protein [K03092]
